# Protein export - Remersonia thermophila
KEGG pathway rthe03060
Organism: Remersonia thermophila (Eukaryotes > Fungi > Ascomycetes > Sordariomycetes)
Projected from a reference pathway through KEGG orthologs, so not all of it need apply to this organism.
Class: Genetic Information Processing > Folding, sorting and degradation

The protein export is the active transport of proteins from the cytoplasm to the exterior of the cell, or to the periplasmic compartment in Gram-negative bacteria. The sec dependent pathway is the general protein export system that transports newly synthesized proteins into or across the cell membrane. The translocation channel is formed from a conserved trimeric membrane protein complex, called the Sec61/SecY complex. The twin-arginine translocation (Tat) pathway is another protein transport system that transports folded proteins in bacteria, archaea, and chloroplasts. Many Tat systems comprise three functionally different membrane proteins, TatA, TatB, and TatC, but TatA and TatE seem to have overlapping functions, with TatA having by far the more important role.

Genes:
  VTJ83DRAFT_3494 (98124522): arsenite/tail-anchored protein-transporting ATPase [K01551; EC 7.3.2.7, 7.3.-.-]
  VTJ83DRAFT_2980 (98123954): signal recognition particle subunit SRP14 [K03104]
  VTJ83DRAFT_6299 (98127638): signal recognition particle subunit SRP19 [K03105]
  VTJ83DRAFT_5277 (98126503): signal recognition particle subunit SRP54 [K03106; EC 3.6.5.4]
  VTJ83DRAFT_4987 (98126180): signal recognition particle subunit SRP68 [K03107]
  VTJ83DRAFT_5870 (98127162): signal recognition particle subunit SRP72 [K03108]
  VTJ83DRAFT_3816 (98124880): YidC/Oxa1 family membrane protein insertase [K03217]
  VTJ83DRAFT_3479 (98124505): protein transport protein SEC61 subunit gamma and related proteins [K07342]
  VTJ83DRAFT_306 (98124043): protein transport protein SEC61 subunit beta [K09481]
  VTJ83DRAFT_458 (98125728): endoplasmic reticulum chaperone BiP [K09490; EC 5.6.1.10]
  VTJ83DRAFT_7172 (98128609): endoplasmic reticulum chaperone BiP [K09490; EC 5.6.1.10]
  VTJ83DRAFT_1245 (98122027): translocation protein SEC63 [K09540]
  VTJ83DRAFT_5856 (98127146): mitochondrial inner membrane protease subunit 1 [K09647; EC 3.4.21.-]
  VTJ83DRAFT_4842 (98126020): mitochondrial inner membrane protease subunit 2 [K09648; EC 3.4.21.-]
  VTJ83DRAFT_3841 (98124908): protein transport protein SEC61 subunit alpha [K10956]
  VTJ83DRAFT_2690 (98123632): signal recognition particle receptor subunit beta [K12272]
  VTJ83DRAFT_4218 (98125327): translocation protein SEC62 [K12275]
  VTJ83DRAFT_1076 (98121839): signal peptidase complex subunit 1 [K12946; EC 3.4.-.-]
  VTJ83DRAFT_1958 (98122818): signal peptidase complex subunit 2 [K12947; EC 3.4.-.-]
  VTJ83DRAFT_4461 (98125597): signal peptidase I [K13280; EC 3.4.21.89]
  VTJ83DRAFT_3909 (98124983): signal recognition particle receptor subunit alpha [K13431]
  VTJ83DRAFT_5101 (98126309): small glutamine-rich tetratricopeptide repeat-containing protein alpha [K16365]
  VTJ83DRAFT_1897 (98122750): Golgi to ER traffic protein 4 [K23387]
  VTJ83DRAFT_6657 (98128036): ubiquitin-like protein 4 [K23388]
  VTJ83DRAFT_2608 (98123541): SRP-independent targeting protein 2 [K27164]
  VTJ83DRAFT_6226 (98127558): SRP-independent targeting protein 3 [K27165]
